Organism: Dianthus caryophyllus
Source: PlantRegMap
Method: promoter scan with the factor's binding motif, no further support

Genes with the motif in their promoter (1167):
Dca38999, Dca26975, Dca45722, Dca53070, Dca56681, Dca24802, Dca26050, Dca14505, Dca61678, Dca12998, Dca21491, Dca9560, Dca39894, Dca9956, Dca25384, Dca56256, Dca58417, Dca17904, Dca35184, Dca48283, Dca32850, Dca24657, Dca9878, Dca59140, Dca18077,
Dca19245, Dca45484, Dca17547, Dca56537, Dca50380, Dca38206, Dca196, Dca50689, Dca18657, Dca28676, Dca60475, Dca57296, Dca29451, Dca52480, Dca2260, Dca53164, Dca49169, Dca24307, Dca4080, Dca11910, Dca54464, Dca5242, Dca14756, Dca27205, Dca36211,
Dca27433, Dca17171, Dca21005, Dca2256, Dca10340, Dca49598, Dca37183, Dca34980, Dca56417, Dca29387, Dca25827, Dca1894, Dca36699, Dca37543, Dca41427, Dca31388, Dca44205, Dca31077, Dca23029, Dca17238, Dca59532, Dca13915, Dca39295, Dca9148, Dca957,
Dca26569, Dca13217, Dca49711, Dca33844, Dca55174, Dca48039, Dca15210, Dca26232, Dca48841, Dca40093, Dca19476, Dca61164, Dca24568, Dca54842, Dca55019, Dca59446, Dca28231, Dca16519, Dca22831, Dca23086, Dca47579, Dca62056, Dca13788, Dca771, Dca32270,
Dca5498, Dca24399, Dca32343, Dca43658, Dca36992, Dca55905, Dca39693, Dca25210, Dca48235, Dca61982, Dca30956, Dca24401, Dca28125, Dca59248, Dca13245, Dca5257, Dca2301, Dca4327, Dca31340, Dca37877, Dca10737, Dca50171, Dca5479, Dca62549, Dca21759,
Dca6255, Dca49949, Dca58643, Dca12530, Dca62271, Dca4065, Dca47038, Dca8326, Dca16365, Dca47803, Dca2497, Dca7687, Dca21673, Dca53115, Dca50887, Dca28102, Dca54107, Dca41462, Dca44982, Dca59368, Dca23874, Dca2816, Dca36362, Dca8975, Dca16809,
Dca27602, Dca59768, Dca37635, Dca43870, Dca9578, Dca57656, Dca48571, Dca49633, Dca35726, Dca37509, Dca41138, Dca6994, Dca22375, Dca47136, Dca757, Dca20392, Dca16190, Dca16754, Dca42536, Dca3602, Dca49181, Dca58356, Dca62251, Dca9743, Dca49412,
Dca12033, Dca47693, Dca46907, Dca28004, Dca15111, Dca27363, Dca45087, Dca55464, Dca31833, Dca15047, Dca39732, Dca58250, Dca1232, Dca40091, Dca40642, Dca17432, Dca51952, Dca44320, Dca25430, Dca57674, Dca17398, Dca14541, Dca24198, Dca49670, Dca43431,
Dca10035, Dca62132, Dca51889, Dca56612, Dca35585, Dca41228, Dca35282, Dca32988, Dca34301, Dca35032, Dca14674, Dca50275, Dca40406, Dca16363, Dca44209, Dca7861, Dca725, Dca33803, Dca46350, Dca47191, Dca16740, Dca29242, Dca17625, Dca22196, Dca57253,
Dca25834, Dca23350, Dca4191, Dca8350, Dca23785, Dca59582, Dca2585, Dca960, Dca44298, Dca48864, Dca29674, Dca2927, Dca48193, Dca707, Dca62018, Dca14687, Dca26626, Dca3381, Dca8613, Dca42523, Dca46391, Dca25232, Dca54949, Dca16457, Dca9685,
Dca31725, Dca35342, Dca36375, Dca47410, Dca15121, Dca22292, Dca49894, Dca56843, Dca46844, Dca28455, Dca31246, Dca32726, Dca23583, Dca38108, Dca45689, Dca43484, Dca45699, Dca6523, Dca12817, Dca48467, Dca47143, Dca48502, Dca4242, Dca1333, Dca2779,
Dca9744, Dca28940, Dca50305, Dca59183, Dca29123, Dca58789, Dca57074, Dca11685, Dca26770, Dca22943, Dca16568, Dca2769, Dca26726, Dca45519, Dca52271, Dca52187, Dca16686, Dca57932, Dca25605, Dca4653, Dca51758, Dca57991, Dca24258, Dca44161, Dca23282,
Dca14432, Dca47608, Dca39823, Dca17083, Dca45958, Dca57765, Dca46043, Dca4117, Dca23894, Dca4730, Dca55673, Dca539, Dca57678, Dca38399, Dca17030, Dca58720, Dca22729, Dca21036, Dca55547, Dca45641, Dca11985, Dca52457, Dca59509, Dca16766, Dca44153,
Dca31927, Dca30154, Dca12792, Dca23716, Dca24701, Dca58703, Dca27711, Dca27544, Dca56243, Dca49893, Dca36734, Dca58656, Dca10198, Dca1728, Dca11852, Dca55296, Dca34292, Dca62043, Dca5718, Dca12968, Dca43741, Dca58676, Dca1864, Dca10739, Dca52762,
Dca38122, Dca25863, Dca20738, Dca14527, Dca16428, Dca28888, Dca1053, Dca37526, Dca8372, Dca48850, Dca53177, Dca43435, Dca3781, Dca15874, Dca31277, Dca55880, Dca35559, Dca37710, Dca5521, Dca23111, Dca23981, Dca27228, Dca58861, Dca33331, Dca51942,
Dca26343, Dca38510, Dca19464, Dca10052, Dca13602, Dca29022, Dca21063, Dca3468, Dca60354, Dca33945, Dca60001, Dca31949, Dca42564, Dca24359, Dca3143, Dca55461, Dca20585, Dca29342, Dca59251, Dca5064, Dca20518, Dca2652, Dca2420, Dca3771, Dca29626,
Dca50205, Dca47097, Dca31175, Dca57159, Dca13940, Dca19018, Dca9508, Dca60187, Dca40174, Dca10441, Dca15495, Dca31063, Dca51144, Dca33176, Dca29888, Dca48053, Dca59071, Dca47440, Dca26196, Dca41465, Dca12080, Dca35804, Dca1571, Dca18703, Dca46155,
Dca57422, Dca46035, Dca3, Dca41226, Dca24165, Dca58554, Dca22125, Dca29477, Dca13744, Dca52599, Dca25014, Dca27702, Dca20458, Dca30764, Dca43555, Dca8249, Dca25740, Dca60409, Dca1838, Dca43595, Dca913, Dca40204, Dca49698, Dca35982, Dca10057,
Dca58039, Dca28719, Dca38111, Dca26851, Dca56320, Dca33596, Dca45180, Dca32904, Dca57501, Dca16500, Dca19286, Dca46802, Dca41193, Dca32818, Dca55838, Dca43294, Dca48766, Dca16544, Dca39734, Dca37436, Dca37749, Dca55885, Dca13612, Dca14814, Dca28427,
Dca25273, Dca9405, Dca50737, Dca46198, Dca40386, Dca25435, Dca61617, Dca3177, Dca59531, Dca25387, Dca44660, Dca19791, Dca48671, Dca44575, Dca39538, Dca21784, Dca38781, Dca46427, Dca49471, Dca25694, Dca51423, Dca2985, Dca3025, Dca2319, Dca20915,
Dca29629, Dca27258, Dca53690, Dca61826, Dca7926, Dca51094, Dca58160, Dca17258, Dca52017, Dca53712, Dca826, Dca16679, Dca14332, Dca21463, Dca19252, Dca59325, Dca4050, Dca48859, Dca13317, Dca10848, Dca46565, Dca35411, Dca40371, Dca58249, Dca48260,
Dca10619, Dca15460, Dca61270, Dca39161, Dca2272, Dca4101, Dca39695, Dca33455, Dca56308, Dca14201, Dca38079, Dca9068, Dca29051, Dca46508, Dca51437, Dca25528, Dca18712, Dca44241, Dca26909, Dca34383, Dca43642, Dca41532, Dca56947, Dca60531, Dca42684,
Dca51413, Dca19204, Dca60353, Dca6292, Dca10015, Dca5211, Dca14825, Dca820, Dca9666, Dca16055, Dca37524, Dca7572, Dca33147, Dca55759, Dca48031, Dca54747, Dca9049, Dca32315, Dca895, Dca32291, Dca10234, Dca30104, Dca31081, Dca61949, Dca40198,
Dca41988, Dca51179, Dca29166, Dca38120, Dca726, Dca49848, Dca24320, Dca16256, Dca28160, Dca43100, Dca56941, Dca16456, Dca37883, Dca61224, Dca28636, Dca27524, Dca9097, Dca48803, Dca59534, Dca58316, Dca4783, Dca17850, Dca13102, Dca16616, Dca4879,
Dca16442, Dca21459, Dca60660, Dca57218, Dca54332, Dca8928, Dca6333, Dca15254, Dca50941, Dca31902, Dca55407, Dca48085, Dca24357, Dca19256, Dca54500, Dca32252, Dca56008, Dca25227, Dca60025, Dca33101, Dca61501, Dca28186, Dca51411, Dca21516, Dca58082,
Dca61493, Dca13323, Dca57805, Dca44050, Dca34794, Dca48417, Dca16237, Dca2281, Dca29459, Dca48474, Dca34723, Dca21354, Dca31111, Dca17305, Dca2201, Dca46333, Dca31264, Dca39966, Dca29118, Dca15537, Dca42197, Dca15779, Dca18736, Dca35510, Dca35754,
Dca43877, Dca9955, Dca21211, Dca38303, Dca34914, Dca16377, Dca39694, Dca12904, Dca57974, Dca34757, Dca52295, Dca24318, Dca1868, Dca15694, Dca59557, Dca29030, Dca27613, Dca23761, Dca13886, Dca33761, Dca49980, Dca41287, Dca32419, Dca14097, Dca58020,
Dca51409, Dca28775, Dca37738, Dca38812, Dca61091, Dca12677, Dca31003, Dca8888, Dca11906, Dca9877, Dca54778, Dca57037, Dca21954, Dca55758, Dca14655, Dca37147, Dca23319, Dca5835, Dca61028, Dca48582, Dca40305, Dca5605, Dca31477, Dca10962, Dca48583,
Dca2452, Dca42019, Dca4005, Dca36316, Dca1215, Dca12429, Dca12400, Dca60561, Dca26097, Dca39418, Dca57705, Dca1751, Dca42015, Dca11061, Dca19729, Dca52923, Dca40544, Dca58561, Dca47540, Dca36180, Dca12265, Dca53474, Dca35694, Dca53783, Dca31819,
Dca28697, Dca16281, Dca15595, Dca28884, Dca37584, Dca60104, Dca2523, Dca15119, Dca24383, Dca53644, Dca3879, Dca5948, Dca44983, Dca36945, Dca12428, Dca25241, Dca14878, Dca25762, Dca1025, Dca5284, Dca19512, Dca43535, Dca34507, Dca14745, Dca32604,
Dca24079, Dca4037, Dca13791, Dca20114, Dca31839, Dca17759, Dca32289, Dca35420, Dca26923, Dca48955, Dca59323, Dca43645, Dca34859, Dca59075, Dca5239, Dca1380, Dca14959, Dca51783, Dca52014, Dca32581, Dca58808, Dca40645, Dca48399, Dca55273, Dca4026,
Dca13356, Dca9151, Dca31197, Dca54251, Dca2233, Dca32169, Dca22846, Dca38090, Dca15190, Dca10901, Dca50971, Dca21906, Dca4965, Dca8563, Dca23544, Dca11614, Dca46499, Dca26558, Dca10957, Dca44932, Dca49128, Dca54781, Dca47573, Dca27219, Dca44667,
Dca8864, Dca27961, Dca44736, Dca7092, Dca45825, Dca31062, Dca26282, Dca9692, Dca43845, Dca48293, Dca28902, Dca34708, Dca55404, Dca27968, Dca51762, Dca29272, Dca52610, Dca61823, Dca1656, Dca31306, Dca21092, Dca46015, Dca38404, Dca52448, Dca17476,
Dca26585, Dca50909, Dca37152, Dca57600, Dca10246, Dca55571, Dca10263, Dca51965, Dca1255, Dca23469, Dca62382, Dca16062, Dca8714, Dca8085, Dca18424, Dca44188, Dca27262, Dca18110, Dca50333, Dca33939, Dca51867, Dca14277, Dca15330, Dca58683, Dca1092,
Dca43212, Dca22063, Dca59958, Dca2646, Dca34415, Dca39432, Dca31288, Dca6132, Dca4366, Dca42772, Dca29216, Dca19116, Dca375, Dca16867, Dca58474, Dca15617, Dca231, Dca2014, Dca52512, Dca12963, Dca24293, Dca46554, Dca39386, Dca12468, Dca3980,
Dca62217, Dca58867, Dca33454, Dca52913, Dca36903, Dca43450, Dca23354, Dca31223, Dca2359, Dca50591, Dca48702, Dca54787, Dca60280, Dca55975, Dca58612, Dca37935, Dca4094, Dca42065, Dca23355, Dca6723, Dca36763, Dca13486, Dca51295, Dca49287, Dca55819,
Dca16356, Dca33664, Dca46592, Dca39648, Dca57065, Dca11523, Dca61895, Dca57246, Dca45833, Dca60246, Dca29775, Dca35770, Dca24288, Dca9611, Dca48236, Dca52626, Dca17819, Dca9624, Dca50064, Dca53890, Dca47334, Dca56909, Dca46856, Dca4263, Dca43173,
Dca32587, Dca15784, Dca21099, Dca43626, Dca52882, Dca33747, Dca7954, Dca37386, Dca49890, Dca4861, Dca49723, Dca10827, Dca160, Dca62065, Dca15619, Dca1301, Dca38998, Dca51620, Dca1338, Dca57657, Dca5528, Dca21277, Dca23516, Dca37070, Dca58847,
Dca29518, Dca16028, Dca36315, Dca1654, Dca32640, Dca28137, Dca32653, Dca15670, Dca19715, Dca8831, Dca18061, Dca15401, Dca26690, Dca30918, Dca40226, Dca59252, Dca43590, Dca9453, Dca29393, Dca15213, Dca20913, Dca1329, Dca35895, Dca1900, Dca37017,
Dca20628, Dca11636, Dca676, Dca21870, Dca8255, Dca35640, Dca57804, Dca11969, Dca46345, Dca19465, Dca54678, Dca58354, Dca14256, Dca5345, Dca16810, Dca37503, Dca48627, Dca55670, Dca28274, Dca61836, Dca25113, Dca10281, Dca13607, Dca52500, Dca46434,
Dca52304, Dca43684, Dca1576, Dca55351, Dca28587, Dca15974, Dca48244, Dca25595, Dca45473, Dca35262, Dca12816, Dca6820, Dca9609, Dca33595, Dca22068, Dca55233, Dca623, Dca35013, Dca6541, Dca36808, Dca42635, Dca46971, Dca24035, Dca19649, Dca26025,
Dca54328, Dca53372, Dca34165, Dca61285, Dca19900, Dca35981, Dca45783, Dca12046, Dca13952, Dca10435, Dca15453, Dca35393, Dca36, Dca15646, Dca15415, Dca17189, Dca39324, Dca38292, Dca58686, Dca27432, Dca22574, Dca57407, Dca2475, Dca13518, Dca12270,
Dca45719, Dca57258, Dca18072, Dca50422, Dca48920, Dca51055, Dca61366, Dca22513, Dca39298, Dca8610, Dca4274, Dca48719, Dca55292, Dca3214, Dca4992, Dca13022, Dca52055, Dca58019, Dca29376, Dca31667, Dca17537, Dca36874, Dca39207, Dca33632, Dca60181,
Dca21248, Dca54030, Dca18876, Dca60312, Dca43765, Dca44574, Dca23063, Dca20778, Dca16328, Dca23820, Dca35612, Dca47217, Dca28193, Dca56035, Dca51410, Dca26264, Dca28151, Dca8047, Dca42174, Dca36933, Dca42549, Dca23518, Dca60725, Dca22587, Dca37294,
Dca25918, Dca49087, Dca20270, Dca5314, Dca22514, Dca1547, Dca3769, Dca33457, Dca10800, Dca13411, Dca33057, Dca7934, Dca12673, Dca22054, Dca36331, Dca13223, Dca8304, Dca37708, Dca30408, Dca1799, Dca52788, Dca56509, Dca48585, Dca4426, Dca11737,
Dca37750, Dca4417, Dca21042, Dca28823, Dca2795, Dca12763, Dca32462, Dca12421, Dca20061, Dca22248, Dca39822, Dca46443, Dca23782, Dca32208, Dca38302, Dca41426, Dca53722, Dca58116, Dca43463, Dca31497, Dca53323, Dca48848, Dca39696, Dca57990, Dca15740,
Dca33076, Dca55403, Dca10334, Dca23690, Dca2627, Dca30090, Dca61085, Dca44279, Dca16249, Dca59327, Dca32346, Dca37030, Dca42883, Dca57992, Dca58571, Dca29482, Dca61339

Regulon: Dca58887 targets
